Benzoate degradation - Streptomyces flavofungini
KEGG pathway sfp00362
Organism: Streptomyces flavofungini (Prokaryotes > Bacteria > Actinomycetota > Streptomyces)
Projected from a reference pathway through KEGG orthologs, so not all of it need apply to this organism.
Class: Metabolism > Xenobiotics biodegradation and metabolism

[Reactions]
2-Oxo-2,3-dihydrofuran-5-acetate => 3-Oxoadipate. 2-Oxo-2,3-dihydrofuran-5-acetate + H2O <=> 3-Oxoadipate (R02991, EC 3.1.1.24). Catalysed by 3-oxoadipate enol-lactonase / 4-carboxymuconolactone decarboxylase: pcaC (QUY26_07265).
Cyclohexane-1-carboxylate => trans-4-Hydroxycyclohexanecarboxylate. Cyclohexane-1-carboxylate + 2 Reduced ferredoxin + Oxygen + 2 H+ <=> trans-4-Hydroxycyclohexanecarboxylate + 2 Oxidized ferredoxin + H2O (R13327, EC 1.14.15.40). Catalysed by 3-phenylpropionate/trans-cinnamate dioxygenase ferredoxin reductase component: QUY26_03135, QUY26_27080, QUY26_29595; ferredoxin, 2Fe-2S: QUY26_03140.
3-Oxoadipyl-CoA => Succinyl-CoA + Acetyl-CoA. Succinyl-CoA + Acetyl-CoA <=> CoA + 3-Oxoadipyl-CoA (R00829, EC 2.3.1.16). Catalysed by acetyl-CoA acyltransferase: QUY26_06125, QUY26_08435, QUY26_28320, QUY26_28475.
3,4-Dihydroxybenzoate => 3-Carboxy-cis,cis-muconate. 3,4-Dihydroxybenzoate + Oxygen <=> 3-Carboxy-cis,cis-muconate (R01631, EC 1.13.11.3). Catalysed by protocatechuate 3,4-dioxygenase, alpha subunit: pcaG (QUY26_06070); protocatechuate 3,4-dioxygenase, beta subunit: pcaH (QUY26_06065).
3-Carboxy-cis,cis-muconate => 2-Carboxy-2,5-dihydro-5-oxofuran-2-acetate. 2-Carboxy-2,5-dihydro-5-oxofuran-2-acetate <=> 3-Carboxy-cis,cis-muconate (R03307, EC 5.5.1.2). Catalysed by 3-carboxy-cis,cis-muconate cycloisomerase: QUY26_06075.
2-Carboxy-2,5-dihydro-5-oxofuran-2-acetate <=> 2-Oxo-2,3-dihydrofuran-5-acetate. 2-Carboxy-2,5-dihydro-5-oxofuran-2-acetate <=> 2-Oxo-2,3-dihydrofuran-5-acetate + CO2 (R03470, EC 4.1.1.44). Catalysed by 3-oxoadipate enol-lactonase / 4-carboxymuconolactone decarboxylase: pcaC.
4-Hydroxybenzoate <=> 3,4-Dihydroxybenzoate. 4-Hydroxybenzoate + Oxygen + NADPH + H+ <=> 3,4-Dihydroxybenzoate + NADP+ + H2O (R01298, EC 1.14.13.2). Catalysed by p-hydroxybenzoate 3-monooxygenase: QUY26_18505, QUY26_23695.
3-Hydroxypimeloyl-CoA => 3-Oxopimeloyl-CoA. 3-Hydroxypimeloyl-CoA + NAD+ <=> 3-Oxopimeloyl-CoA + NADH + H+ (R05305, EC 1.1.1.35). Catalysed by 3-hydroxyacyl-CoA dehydrogenase / enoyl-CoA hydratase / 3-hydroxybutyryl-CoA epimerase: QUY26_05905.
3-Oxopimeloyl-CoA => Glutaryl-CoA. 3-Oxopimeloyl-CoA + CoA <=> Glutaryl-CoA + Acetyl-CoA (R05586, EC 2.3.1.16). Catalysed by acetyl-CoA acyltransferase: QUY26_06125, QUY26_08435, QUY26_28320, QUY26_28475.
Glutaryl-CoA => Crotonoyl-CoA. Glutaryl-CoA + Electron-transferring flavoprotein <=> Crotonoyl-CoA + Reduced electron-transferring flavoprotein + CO2 (R02488, EC 1.3.8.6). Catalysed by glutaryl-CoA dehydrogenase: QUY26_31815.
Crotonoyl-CoA => (S)-3-Hydroxybutanoyl-CoA. (S)-3-Hydroxybutanoyl-CoA <=> Crotonoyl-CoA + H2O (R03026, EC 4.2.1.17). Catalysed by enoyl-CoA hydratase: QUY26_01935, QUY26_11215; 3-hydroxyacyl-CoA dehydrogenase / enoyl-CoA hydratase / 3-hydroxybutyryl-CoA epimerase: QUY26_05905.
(S)-3-Hydroxybutanoyl-CoA => Acetoacetyl-CoA. (S)-3-Hydroxybutanoyl-CoA + NADP+ <=> Acetoacetyl-CoA + NADPH + H+ (R01976, EC 1.1.1.157). Catalysed by 3-hydroxybutyryl-CoA dehydrogenase: QUY26_03130, QUY26_06960, QUY26_11805, QUY26_19000, QUY26_32805, QUY26_37715.
Acetoacetyl-CoA => Acetyl-CoA. 2 Acetyl-CoA <=> CoA + Acetoacetyl-CoA (R00238, EC 2.3.1.16, 2.3.1.9). Catalysed by acetyl-CoA C-acetyltransferase: QUY26_05910, QUY26_11735, QUY26_23720, QUY26_36945; acetyl-CoA acyltransferase: QUY26_06125, QUY26_08435, QUY26_28320, QUY26_28475.
